Organism: Gallus gallus

Inferred computationally, by protein orthology, from the curated human pathway; names of forms and residue numbers follow that pathway's proteins.

Steps, following the curated links (steps without a link are placed after those that make their inputs):

Step 1: POLN binds ICL-DNA
Inputs: MonoUb:K561,p-T691,S717-FANCD2:MonoUb:K523,p-4S-FANCI:FA Core Complex:Unhooked ICL-DNA + POLN
Outputs: MonoUb:K561,p-T691,S717-FANCD2:MonoUb:K523,p-4S-FANCI:FA Core Complex:Unhooked ICL-DNA:POLN
Compartment: nucleoplasm
Where:
  MonoUb:K561,p-T691,S717-FANCD2:MonoUb:K523,p-4S-FANCI:FA Core Complex:Unhooked ICL-DNA = complex of MonoUb:K561,p-T691,S717-FANCD2:MonoUb:K523,p-4S-FANCI, FA core complex, Ghost homologue of Unhooked ICL-DNA
  MonoUb:K561,p-T691,S717-FANCD2:MonoUb:K523,p-4S-FANCI = complex of MonoUb:K561,p-T691,S717-FANCD2, MonoUb:K523,p-4S-FANCI
  MonoUb:K561,p-T691,S717-FANCD2 = complex of Ubiquitin, phospho-FANCD2 {O-phospho-L-serine at 717, O-phospho-L-threonine at 691, ubiquitinylated lysine at 561}
  Ubiquitin = any of UBA52(1-76), ubiquitin (RPS27A), RPS27A(1-76)
  MonoUb:K523,p-4S-FANCI = complex of phospho-FANCI, Ubiquitin
  phospho-FANCI: with ubiquitinylated lysine at 523, O-phospho-L-serine at 556, O-phospho-L-serine at 559, O-phospho-L-serine at 565, O-phospho-L-serine at 617
  FA core complex = complex of FANCF, FANCE, FANCL, FANCG, LOC107049018, FANCA, FANCM, FAAP24, FAAP100, FANCB, FANCC
  MonoUb:K561,p-T691,S717-FANCD2:MonoUb:K523,p-4S-FANCI:FA Core Complex:Unhooked ICL-DNA:POLN = complex of MonoUb:K561,p-T691,S717-FANCD2:MonoUb:K523,p-4S-FANCI:FA Core Complex:Unhooked ICL-DNA, POLN
PMID: 19995904
Next: step 2

Step 2: Translesion synthesis across unhooked ICL by POLN
Inputs: dNTP + MonoUb:K561,p-T691,S717-FANCD2:MonoUb:K523,p-4S-FANCI:FA Core Complex:Unhooked ICL-DNA:POLN
Outputs: DNA double-strand break ends + p-FA Core Complex + MonoUb:K561,p-T691,S717-FANCD2:MonoUb:K523,p-4S-FANCI + PPi + POLN + Distorted dsDNA
Compartment: nucleoplasm
Catalyst: MonoUb:K561,p-T691,S717-FANCD2:MonoUb:K523,p-4S-FANCI:FA Core Complex:Unhooked ICL-DNA:POLN, DNA-directed DNA polymerase activity (active unit: POLN) (EC 2.7.7.7)
Where:
  dNTP = 2'-deoxyribonucleoside triphosphate
  p-FA Core Complex = complex of FANCF, p-S1045-FANCM:FAAP24, FANCE, FANCL, FANCG, LOC107049018, FANCA, APITD1:STRA13 octamer, FAAP100, FANCB, FANCC
  p-S1045-FANCM:FAAP24 = complex of phospho-FANCM, FAAP24
  phospho-FANCM: with O-phospho-L-serine at 1045
  APITD1:STRA13 octamer = complex of 4 APITD1:STRA13
  APITD1:STRA13 = complex of Ghost homologue of STRA13, CENPS
PMID: 21701511, 19995904, 23325218, 20102227

Step 3: The complex of ATR and ATRIP is recruited to ICL-DNA
Inputs: RPA heterotrimer + ATR:ATRIP + FANCD2:FANCI:UBE2T:FA Core Complex:ICL-DNA
Outputs: FANCD2:FANCI:UBE2T:FA Core Complex:ICL-DNA:RPA:ATR:ATRIP
Compartment: nucleoplasm
Where:
  RPA heterotrimer = complex of RPA2(1-270), Homologues of RPA1, RPA3
  Homologues of RPA1 = any of RPA1
  ATR:ATRIP = complex of ATR, ATRIP
  FANCD2:FANCI:UBE2T:FA Core Complex:ICL-DNA = complex of FANCD2:FANCI, FA Core Complex:ICL-DNA, Ghost homologue of UBE2T
  FANCD2:FANCI = complex of FANCD2, FANCI
  FA Core Complex:ICL-DNA = complex of FA Core Complex, Ghost homologue of ICL-DNA
  FA Core Complex = complex of FANCF, FANCE, FANCM:FAAP24, FANCL, FANCG, LOC107049018, FANCA, APITD1:STRA13 octamer, FAAP100, FANCB, FANCC
  FANCM:FAAP24 = complex of FAAP24, FANCM
  FANCD2:FANCI:UBE2T:FA Core Complex:ICL-DNA:RPA:ATR:ATRIP = complex of RPA heterotrimer, ATR:ATRIP, FANCD2:FANCI:UBE2T:FA Core Complex:ICL-DNA
PMID: 23723247, 20670894
Next: step 4

Step 4: ATR phosphorylates RPA2, FANCI, FANCD2 and FANCM at ICL-DNA
Inputs: FANCD2:FANCI:UBE2T:FA Core Complex:ICL-DNA:RPA:ATR:ATRIP + 8 ATP
Outputs: ATR:ATRIP + p-RPA heterotrimer + 8 ADP + p-FANCD2:p-FANCI:UBE2T:p-FA Core Complex:ICL-DNA
Compartment: nucleoplasm
Catalyst: FANCD2:FANCI:UBE2T:FA Core Complex:ICL-DNA:RPA:ATR:ATRIP, protein serine/threonine kinase activity (active unit: ATR) (EC 2.7.11.-)
Where:
  p-RPA heterotrimer = complex of Homologues of RPA1, RPA3, p-S33-RPA2
  p-S33-RPA2: with O-phospho-L-serine at 33
  p-FANCD2:p-FANCI:UBE2T:p-FA Core Complex:ICL-DNA = complex of p-FANCD2:p-FANCI, Ghost homologue of UBE2T, p-FA Core Complex:ICL-DNA
  p-FANCD2:p-FANCI = complex of phospho-FANCD2 {O-phospho-L-threonine at 691, O-phospho-L-serine at 717}, p-4S-FANCI
  p-4S-FANCI: with O-phospho-L-serine at 556, O-phospho-L-serine at 559, O-phospho-L-serine at 565, O-phospho-L-serine at 617
  p-FA Core Complex:ICL-DNA = complex of p-FA Core Complex, Ghost homologue of ICL-DNA
PMID: 23723247, 22258451, 20670894, 23698467, 18931676, 16943440

Step 5: FANCM binds FAAP24
Inputs: FANCM + FAAP24
Outputs: FANCM:FAAP24
Compartment: nucleoplasm
PMID: 17289582, 18174376

Step 6: FANCD2 binds FANCI
Inputs: FANCI + FANCD2
Outputs: FANCD2:FANCI
Compartment: nucleoplasm
PMID: 21764741, 19561358

Step 7: FANCD2 deubiquitination by USP1:WDR48
Inputs: MonoUb:K561,p-T691,S717-FANCD2:MonoUb:K523,p-4S-FANCI:FA Core Complex:ICL-DNA
Outputs: p-FANCD2:p-FANCI + 2 Ubiquitin + p-FA Core Complex:ICL-DNA
Compartment: nucleoplasm
Catalyst: USP1:WDR48, cysteine-type deubiquitinase activity (EC 3.4.19.12)
Where:
  MonoUb:K561,p-T691,S717-FANCD2:MonoUb:K523,p-4S-FANCI:FA Core Complex:ICL-DNA = complex of MonoUb:K561,p-T691,S717-FANCD2:MonoUb:K523,p-4S-FANCI, p-FA Core Complex:ICL-DNA
  USP1:WDR48 = complex of USP1, WDR48
PMID: 15694335, 18082604

Step 8: FA core complex assembles at DNA interstrand crosslinks (ICLs)
Inputs: FANCF + FANCE + FANCL + FANCG + LOC107049018 + FANCA + FANCM:FAAP24:APITD1:STRA13:ICL-DNA + FAAP100 + FANCB + FANCC
Outputs: FA Core Complex:ICL-DNA
Compartment: nucleoplasm
Where:
  FANCM:FAAP24:APITD1:STRA13:ICL-DNA = complex of FANCM:FAAP24, Ghost homologue of ICL-DNA, APITD1:STRA13 octamer
PMID: 20347428, 22396592, 20347429, 18174376

Genes (24): ATR, ATRIP, CENPS, FAAP100, FAAP24, FANCA, FANCB, FANCC, FANCD2, FANCE, FANCF, FANCG, FANCI, FANCL, FANCM, LOC107049018, POLN, RPA1, RPA2, RPA3, RPS27A, UBA52, USP1, WDR48

Name of the pathway: Fanconi Anemia Pathway
Reactome R-GGA-6783310; GO: interstrand cross-link repair (GO:0036297)

Part of: DNA Repair

PMID: 21701511, 18995829, 25099582, 18082604, 23325218, 26048987, 21734703, 17768402